Biotin biosynthesis in Persephonella marina EX-H1

Class: Cofactor biosynthesis. Proteins placed by automatic annotation (unreviewed entries).

Sub-pathway: 7,8-diaminononanoate from 8-amino-7-oxononanoate (SAM route)
Step 1 of 1: adenosylmethionine--8-amino-7-oxononanoate transaminase (EC 2.6.1.62). Genes: bioA (PERMA_0901, C0QPU2)
  (8S)-8-amino-7-oxononanoate + S-adenosyl-L-methionine = S-adenosyl-4-methylsulfanyl-2-oxobutanoate + (7R,8S)-7,8-diammoniononanoate [RHEA:16861]

Sub-pathway: biotin from 7,8-diaminononanoate
Step 1 of 2: dethiobiotin synthase (EC 6.3.3.3). Genes: bioD (PERMA_0649, C0QUS3)
  (7R,8S)-7,8-diammoniononanoate + CO2 + ATP = (4R,5S)-dethiobiotin + ADP + phosphate + 3 H(+) [RHEA:15805]
  (7R,8S)-8-amino-7-(carboxyamino)nonanoate + ATP = (4R,5S)-dethiobiotin + ADP + phosphate + H(+) [RHEA:63684]
